Guanine degradation in Thioclava dalianensis

Class: Purine metabolism. Proteins placed by automatic annotation (unreviewed entries).

Sub-pathway: xanthine from guanine
Step 1 of 1: guanine deaminase (EC 3.5.4.3). Genes: DL1_12290 (A0A074T9K6)
  guanine + H2O + H(+) = xanthine + NH4(+) [RHEA:14665]
